Organism: Mycobacterium syngnathidarum. Proteins placed by automatic annotation (unreviewed entries).

Sub-pathway: succinyl-CoA from propanoyl-CoA
Step 3 of 3: methylmalonyl-CoA mutase (EC 5.4.99.2). Genes: BKG61_03505 (A0A1Q9WCU0)
  (R)-methylmalonyl-CoA = succinyl-CoA [RHEA:22888]

Pathway: propanoyl-CoA degradation (metabolic intermediate metabolism) in Mycobacterium syngnathidarum.
